Organism: Amblyomma maculatum. Proteins placed by automatic annotation (unreviewed entries).

Member: molybdopterin synthase (EC 2.8.1.12). Genes: G3MR74
  2 [molybdopterin-synthase sulfur-carrier protein]-C-terminal-Gly-aminoethanethioate + cyclic pyranopterin phosphate + H2O = molybdopterin + 2 [molybdopterin-synthase sulfur-carrier protein]-C-terminal Gly-Gly + 2 H(+) [RHEA:26333]
Member: molybdopterin molybdotransferase (EC 2.10.1.1); molybdopterin adenylyltransferase (EC 2.7.7.75). Genes: G3MGC9
  adenylyl-molybdopterin + molybdate = Mo-molybdopterin + AMP + H(+) [RHEA:35047]
  molybdopterin + ATP + H(+) = adenylyl-molybdopterin + diphosphate [RHEA:31331]

Pathway: molybdopterin biosynthesis (cofactor biosynthesis) in Amblyomma maculatum.
